Organism: Chitinophaga varians. Proteins placed by automatic annotation (unreviewed entries).

Sub-pathway: alpha-ribazole from 5,6-dimethylbenzimidazole
Step 1 of 2: nicotinate-nucleotide--dimethylbenzimidazole phosphoribosyltransferase (EC 2.4.2.21). Genes: cobT (HGH92_13430, A0A847RTX9)
  5,6-dimethylbenzimidazole + nicotinate beta-D-ribonucleotide = alpha-ribazole 5'-phosphate + nicotinate + H(+) [RHEA:11196]

Pathway: alpha-ribazole biosynthesis (nucleoside biosynthesis) in Chitinophaga varians.
